Organism: Solanum lycopersicum
Source: MapMan bin assignment (PLAZA 5.0)

Genes assigned to this bin (1):
- LOC101257594 (probable DNA helicase MCM8)

MapMan bin: Cell cycle organisation > DNA replication > initiation > MCM8-9 auxiliary complex > component MCM8
Identifier: 13.2.2.2.1
Parent bin: Cell cycle organisation > DNA replication > initiation > MCM8-9 auxiliary complex
